# Polyketide sugar unit biosynthesis - Roseicyclus marinus
KEGG pathway rmai00523
Organism: Roseicyclus marinus (Prokaryotes > Bacteria > Alphaproteobacteria > Roseicyclus)
The steps and any description are KEGG's general ones. This genome's genes are matched to them by orthology.
Class: Metabolism > Metabolism of terpenoids and polyketides

[dTDP-L-Rha biosynthesis, Glc-1P => dTDP-L-Rha (module M00793, complete in this genome)]
1) D-Glucose 1-phosphate => dTDP-glucose. dTTP + D-Glucose 1-phosphate <=> Diphosphate + dTDP-glucose (R02328, EC 2.7.7.24). Catalysed by glucose-1-phosphate thymidylyltransferase: rfbA (MACH21_31030).
2) dTDP-glucose => dTDP-4-oxo-6-deoxy-D-glucose. dTDP-glucose <=> dTDP-4-oxo-6-deoxy-D-glucose + H2O (R06513, EC 4.2.1.46). Catalysed by dTDP-glucose 4,6-dehydratase: rfbB (MACH21_31060).
3) dTDP-4-oxo-6-deoxy-D-glucose <=> dTDP-4-dehydro-beta-L-rhamnose (R06514, EC 5.1.3.13). Catalysed by dTDP-4-dehydrorhamnose 3,5-epimerase: rfbC (MACH21_31070).
4) dTDP-4-dehydro-beta-L-rhamnose => dTDP-L-rhamnose. dTDP-L-rhamnose + NADP+ <=> dTDP-4-dehydro-beta-L-rhamnose + NADPH + H+ (R02777, EC 1.1.1.133). Catalysed by dTDP-4-dehydrorhamnose reductase: MACH21_19360, MACH21_31040.

[Compounds on the reference map, across all species]
D-Glucose 1-phosphate; dTDP-4-dehydro-beta-L-rhamnose; dTDP-glucose; dTDP-6-deoxy-beta-L-talose; dTDP-L-rhamnose; dTDP-4-amino-4,6-dideoxy-D-glucose; dTDP-D-glucuronate; dTDP-3,4-dioxo-2,6-dideoxy-D-glucose; dTDP-D-fucose; dTDP-4-dimethylamino-4,6-dideoxy-5-C-methyl-D-allose; dTDP-4-oxo-5-C-methyl-L-rhamnose; dTDP-4-amino-4,6-dideoxy-5-C-methyl-D-allose; dTDP-4-oxo-6-deoxy-D-glucose; dTDP-3-oxo-6-deoxy-D-glucose; dTDP-3-oxo-4,6-dideoxy-D-glucose; dTDP-3-amino-3,4,6-trideoxy-D-glucose; dTDP-D-desosamine; dTDP-6-deoxy-D-allose; dTDP-3-methyl-4-oxo-2,6-dideoxy-L-allose; dTDP-L-mycarose; Maltol; dTDP-L-megosamine; dTDP-L-olivose; dTDP-L-oleandrose; dTDP-4-oxo-2,6-dideoxy-D-glucose; dTDP-3-amino-3,6-dideoxy-D-glucose; dTDP-4-oxo-6-deoxy-D-allose; dTDP-4-oxo-2,6-dideoxy-L-mannose; dTDP-4-oxo-2,6-dideoxy-D-allose; dTDP-D-mycaminose; dTDP-3-amino-2,3,6-trideoxy-4-keto-D-glucose; dTDP-5-dimethyl-L-lyxose; dTDP-3-oxo-2,6-dideoxy-D-glucose; dTDP-2,6-dideoxy-D-kanosamine; dTDP-D-angolosamine; dTDP-4-oxo-2,3,6-trideoxy-D-glucose; dTDP-4-amino-2,3,4,6-tetradeoxy-D-glucose; dTDP-D-forosamine; dTDP-3-methyl-4-oxo-2,6-dideoxy-D-glucose; dTDP-3-amino-3,6-dideoxy-alpha-D-galactopyranose; dTDP-3-dimethylamino-3,6-dideoxy-alpha-D-galactopyranose; dTDP-3-dehydro-6-deoxy-alpha-D-galactopyranose; dTDP-3-acetamido-3,6-dideoxy-alpha-D-galactopyranose; dTDP-alpha-D-fucofuranose; dTDP-3-O-methyl-4-oxo-2,6-dideoxy-L-mannose; dTDP-3-N,N-dimethylamino-2,3,6-trideoxy-4-keto-D-glucose; dTDP-3-N,N-dimethylamino-4-oxo-2,3,6-trideoxy-L-allose; dTDP-4-hydroxyamino-4,6-dideoxy-alpha-D-glucose; dTDP-4-deoxy-4-thio-alpha-D-digitoxose; dTDP-3-O-methyl-beta-L-rhamnose; dTDP-4-oxo-alpha-D-xylose; dTDP-4-oxo-2-deoxy-alpha-D-pentos-2-ene; dTDP-4-oxo-2-deoxy-beta-L-xylose; dTDP-4-amino-2,4-dideoxy-beta-L-xylose; dTDP-4-methylamino-2,4-dideoxy-beta-L-xylose; dTDP-4-ethylamino-3-O-methyl-2,4-dideoxy-L-threo-pentopyranose; dTDP-3-methyl-4-oxo-alpha-D-ribopyranose; dTDP-madurosamine

[Modules complete in this genome]
dTDP-L-Rha biosynthesis, Glc-1P => dTDP-L-Rha (M00793)

[Related pathways]
Novobiocin biosynthesis; Amino sugar and nucleotide sugar metabolism; Streptomycin biosynthesis
